A KEGG organism pathway
Organism: Streptomyces globisporus (Prokaryotes > Bacteria > Actinomycetota > Streptomyces)
Derived from the reference map by orthology, which does not show that the pathway is active here.

## Reaction sequence 1
1) Acetyl-CoA + Oxaloacetate <=> Citrate. Citrate + CoA <=> Acetyl-CoA + H2O + Oxaloacetate (R00351, EC 2.3.3.1). Catalysed by citrate synthase: WQO_11395, WQO_20330, WQO_27050, WQO_27055.
2) Citrate <=> cis-Aconitate. Citrate <=> cis-Aconitate + H2O (R01325, EC 4.2.1.3). Catalysed by aconitate hydratase A / 2-methylisocitrate dehydratase: acnA (WQO_27765).
3) cis-Aconitate <=> Isocitrate. Isocitrate <=> cis-Aconitate + H2O (R01900, EC 4.2.1.3). Catalysed by aconitate hydratase A / 2-methylisocitrate dehydratase: acnA.
4) Isocitrate => Glyoxylate. Isocitrate <=> Succinate + Glyoxylate (R00479, EC 4.1.3.1). Catalysed by isocitrate/methylisocitrate lyase: WQO_01395.
5) Acetyl-CoA + Glyoxylate <=> (S)-Malate. (S)-Malate + CoA <=> Acetyl-CoA + H2O + Glyoxylate (R00472, EC 2.3.3.9). Catalysed by malate synthase: WQO_01390, WQO_28765.
6) (S)-Malate <=> Oxaloacetate. (S)-Malate + NAD+ <=> Oxaloacetate + NADH + H+ (R00342, EC 1.1.1.37). Catalysed by malate dehydrogenase: WQO_22020.

## Reaction sequence 2
1) Propanoyl-CoA => (S)-Methylmalonyl-CoA. ATP + Propanoyl-CoA + HCO3- <=> ADP + Orthophosphate + (S)-Methylmalonyl-CoA (R01859, EC 6.4.1.3). Catalysed by acetyl-CoA/propionyl-CoA/long-chain acyl-CoA carboxylase, biotin carboxylase, biotin carboxyl carrier protein: WQO_22460; propionyl-CoA/long-chain acyl-CoA carboxylase carboxyl transferase subunit: WQO_22480; acyl-CoA carboxylase epsilon subunit: WQO_22475.
2) (S)-Methylmalonyl-CoA => (R)-Methylmalonyl-CoA. (R)-Methylmalonyl-CoA <=> (S)-Methylmalonyl-CoA (R02765, EC 5.1.99.1). Catalysed by methylmalonyl-CoA/ethylmalonyl-CoA epimerase: WQO_24810.
3) (R)-Methylmalonyl-CoA <=> Succinyl-CoA (R00833, EC 5.4.99.2). Catalysed by methylmalonyl-CoA mutase: WQO_01290, WQO_01295.

## Further reactions
  Acetyl-CoA => Acetoacetyl-CoA. 2 Acetyl-CoA <=> CoA + Acetoacetyl-CoA (R00238, EC 2.3.1.9). Catalysed by acetyl-CoA C-acetyltransferase: WQO_01025, WQO_13275, WQO_14440, WQO_24815, WQO_28380, WQO_30605.
  (2S)-Ethylmalonyl-CoA <=> (2R)-Ethylmalonyl-CoA (R09979, EC 5.1.99.1). Catalysed by methylmalonyl-CoA/ethylmalonyl-CoA epimerase: WQO_24810.
  (2R)-Ethylmalonyl-CoA <=> (2S)-Methylsuccinyl-CoA (R09292, EC 5.4.99.63). Catalysed by ethylmalonyl-CoA mutase: WQO_29555.
  2-Phosphoglycolate => Glycolate. 2-Phosphoglycolate + H2O <=> Glycolate + Orthophosphate (R01334, EC 3.1.3.18). Catalysed by phosphoglycolate phosphatase: WQO_19830, WQO_24570.
  Glycolate + Oxygen <=> Glyoxylate + Hydrogen peroxide (R00475, EC 1.1.3.15). Catalysed by glycolate dehydrogenase FAD-linked subunit: WQO_12455.
  Hydrogen peroxide => Oxygen. 2 Hydrogen peroxide <=> Oxygen + 2 H2O (R00009, EC 1.11.1.6). Catalysed by catalase: WQO_23930, WQO_25685, WQO_28655.
  Glyoxylate + L-Glutamate => 2-Oxoglutarate + Glycine. Glycine + 2-Oxoglutarate <=> Glyoxylate + L-Glutamate (R00372, EC 2.6.1.-). Catalysed by 2-aminoadipate transaminase: WQO_12230.
  Glyoxylate => Glycine. L-Alanine + Glyoxylate <=> Pyruvate + Glycine (R00369, EC 2.6.1.-). Catalysed by 2-aminoadipate transaminase: WQO_12230.
  Glycine => L-Serine. 5,10-Methylenetetrahydrofolate + Glycine + H2O <=> Tetrahydrofolate + L-Serine (R00945, EC 2.1.2.1). Catalysed by glycine hydroxymethyltransferase: glyA (WQO_24495), WQO_24660, WQO_25265.
  Glycine => Ammonia. Glycine + Tetrahydrofolate + NAD+ <=> 5,10-Methylenetetrahydrofolate + Ammonia + CO2 + NADH + H+ (R01221, EC 1.4.1.27). Catalysed by glycine cleavage system P protein (glycine dehydrogenase): WQO_04660; dihydrolipoyl dehydrogenase: WQO_08670; glycine cleavage system T protein (aminomethyltransferase): WQO_25275; glycine cleavage system H protein: WQO_25270.
  Glyoxylate => 2-Hydroxy-3-oxopropanoate. 2 Glyoxylate <=> 2-Hydroxy-3-oxopropanoate + CO2 (R00013, EC 4.1.1.47). Catalysed by tartronate-semialdehyde synthase: WQO_28640.
  Formate <=> CO2. Formate + NAD+ <=> H+ + CO2 + NADH (R00519, EC 1.17.1.9). Catalysed by formate dehydrogenase major subunit: WQO_00165.
  2-Oxoglutarate + Glyoxylate => 2-Hydroxy-3-oxoadipate. 2-Hydroxy-3-oxoadipate + CO2 <=> 2-Oxoglutarate + Glyoxylate (R00474, EC 2.2.1.5). Catalysed by multifunctional 2-oxoglutarate metabolism enzyme: kgd (WQO_24325).
  Glycolate => Glyoxylate. Glycolate + Acceptor <=> Glyoxylate + Reduced acceptor (R00476, EC 1.1.99.14). Catalysed by glycolate dehydrogenase FAD-linked subunit: WQO_12455.
  L-Glutamate => L-Glutamine. ATP + L-Glutamate + Ammonia <=> ADP + Orthophosphate + L-Glutamine (R00253, EC 6.3.1.2). Catalysed by glutamine synthetase: WQO_02695, WQO_08750, WQO_08820, WQO_09000.
  Hydroxypyruvate <=> 2-Hydroxy-3-oxopropanoate (R01394, EC 5.3.1.22). Catalysed by hydroxypyruvate isomerase: WQO_28665.
  D-Glycerate <=> 2-Hydroxy-3-oxopropanoate. D-Glycerate + NAD+ <=> 2-Hydroxy-3-oxopropanoate + NADH + H+ (R01745, EC 1.1.1.60). Catalysed by 2-hydroxy-3-oxopropionate reductase: WQO_28660.
  D-Glycerate <=> 2-Hydroxy-3-oxopropanoate. D-Glycerate + NADP+ <=> 2-Hydroxy-3-oxopropanoate + NADPH + H+ (R01747, EC 1.1.1.60). Catalysed by 2-hydroxy-3-oxopropionate reductase: WQO_28660.
  D-Glycerate => 2-Phospho-D-glycerate. D-Glycerate + ATP <=> 2-Phospho-D-glycerate + ADP (R08572, EC 2.7.1.165). Catalysed by glycerate 2-kinase: WQO_09775, WQO_29485.
  Acetate => Acetyl-CoA. ATP + Acetate + CoA <=> AMP + Diphosphate + Acetyl-CoA (R00235, EC 6.2.1.1). Catalysed by acetyl-CoA synthetase: WQO_00135, WQO_19255, WQO_28615.
  4-Hydroxy-2-oxoglutarate <=> Pyruvate + Glyoxylate (R00470, EC 4.1.3.42). Catalysed by 2-dehydro-3-deoxyphosphogluconate aldolase / (4S)-4-hydroxy-2-oxoglutarate aldolase: WQO_09270.
  N-Formylderivatives => Formate. 10-Formyltetrahydrofolate + H2O <=> Formate + Tetrahydrofolate (R00944, EC 3.5.1.10). Catalysed by formyltetrahydrofolate deformylase: purU (WQO_20430).

## Compounds on the reference map, across all species
Oxygen; CO2; Ammonia; Pyruvate; Acetyl-CoA; L-Glutamate; 2-Oxoglutarate; Hydrogen peroxide; Acetate; Oxaloacetate; Glycine; Succinate; Glyoxylate; L-Aspartate; Formate; L-Glutamine; L-Serine; Succinyl-CoA; Propanoyl-CoA; Glycerone phosphate; Butanoyl-CoA; (S)-Malate; Citrate; Glycolate; Hydroxypyruvate; 3-Phospho-D-glycerate; Oxalate; D-Glycerate; Glycolaldehyde; Isocitrate; Oxalyl-CoA; Acetoacetyl-CoA; cis-Aconitate; meso-Tartaric acid; 2-Phospho-D-glycerate; (S)-Methylmalonyl-CoA; Formyl-CoA; Crotonoyl-CoA; Pentanoyl-CoA; (R,R)-Tartaric acid; Dihydroxyfumarate; 2-Phosphoglycolate; 4-Hydroxy-2-oxoglutarate; 2-Hydroxy-3-oxopropanoate; D-Ribulose 1,5-bisphosphate; (R)-Methylmalonyl-CoA; Ethylene glycol; Mesaconate; 3-Ethylmalate; 3-Oxalomalate; 3-Propylmalate; Formyl phosphate; 2-Hydroxy-3-oxoadipate; 2-Hydroxy-3-oxosuccinate; trans-2,3-Epoxysuccinate; (R)-3-Hydroxybutanoyl-CoA; L-threo-3-Methylaspartate; L-Malyl-CoA; Iminoaspartate; L-erythro-3-Methylmalyl-CoA; 2-Methylfumaryl-CoA; N-Formylderivatives; (2S)-Ethylmalonyl-CoA; (2S)-Methylsuccinyl-CoA; D-erythro-3-Hydroxyaspartate; (2R)-Ethylmalonyl-CoA; D-Ribulose 1-phosphate

The pathway described above: Glyoxylate and dicarboxylate metabolism - Streptomyces globisporus
KEGG pathway sgb00630
Class: Metabolism > Carbohydrate metabolism

## Modules complete in this genome
  Glyoxylate cycle (M00012)
  Propanoyl-CoA metabolism, propanoyl-CoA => succinyl-CoA (M00741)
  Glycine cleavage system (M00621)

## Related pathways
  Glycolysis / Gluconeogenesis; Citrate cycle (TCA cycle); Pentose phosphate pathway; Ascorbate and aldarate metabolism; Fatty acid degradation; Purine metabolism; Alanine, aspartate and glutamate metabolism; Glycine, serine and threonine metabolism; Cysteine and methionine metabolism; Pyruvate metabolism; Carbon fixation by Calvin cycle; Vitamin B6 metabolism; Nitrogen metabolism
